EMBL GEMs Geodermatophilus pulveris DSM 46839: Other Amino Acid Metabolism
Organism: Geodermatophilus pulveris DSM 46839
3 reactions and 2 genes.
The model file names no subsystems; reactions are grouped by the subsystem or pathway that their identifiers have in BiGG, VMH, KEGG or MetaCyc, so a group may be only a fragment of its pathway.

reaction | equation | compartment | EC | gene rule | PMID
Choline dehydrogenase | Choline + NAD+ -> Betaine aldehyde + H+ + NADH | cytosol | 1.1.1.1 | WP_089307425.1 | -
D amino acid oxidase | D-Alanine + H2O + O2 -> Hydrogen peroxide + Ammonium + Pyruvate | cytosol | 1.4.3.3 | WP_089305371.1 | -
G glutamyltransferase | L-Alanine + Reduced glutathione -> Cys-Gly + 5 L Glutamyl L alanine | cytosol | 2.3.2.2 | - | -

Genes: WP_089307425.1, WP_089305371.1